Exopolysaccharide biosynthesis - Caldicellulosiruptor morganii
KEGG pathway cmor00543
Organism: Caldicellulosiruptor morganii (Prokaryotes > Bacteria > other Bacillota > Caldicellulosiruptor)
Derived from the reference map by orthology, which does not show that the pathway is active here.
Class: Metabolism > Glycan biosynthesis and metabolism

[Genes]
* cysE (OTK00_002083): serine O-acetyltransferase [K00640; EC 2.3.1.30]
